Prephenate biosynthesis in Fonticella tunisiensis

Class: Metabolic intermediate biosynthesis. Proteins placed by automatic annotation (unreviewed entries).

Sub-pathway: prephenate from chorismate
Step 1 of 1: chorismate mutase (EC 5.4.99.5). Genes: EDD71_10558 (A0A4R7KUR7)
  chorismate = prephenate [RHEA:13897]
